Organism: Sinorhizobium glycinis. Proteins placed by automatic annotation (unreviewed entries).

Member: preQ1 synthase (EC 1.7.1.13). Genes: queF (AU381_21445, A0A178XSB1)
  7-aminomethyl-7-carbaguanine + 2 NADP(+) = 7-cyano-7-carbaguanine + 2 NADPH + 3 H(+) [RHEA:13409]
Member: tRNA-guanosine(34) preQ1 transglycosylase (EC 2.4.2.29). Genes: tgt (AU381_15100, A0A178Y661)
  7-aminomethyl-7-carbaguanine + guanosine(34) in tRNA = 7-aminomethyl-7-carbaguanosine(34) in tRNA + guanine [RHEA:24104]
Member: S-adenosylmethionine:tRNA ribosyltransferase-isomerase (EC 2.4.99.17). Genes: queA (AU381_15105, A0A178Y591)
  7-aminomethyl-7-carbaguanosine(34) in tRNA + S-adenosyl-L-methionine = epoxyqueuosine(34) in tRNA + adenine + L-methionine + 2 H(+) [RHEA:32155]
Member: epoxyqueuosine reductase (EC 1.17.99.6). Genes: queG (AU381_05525, A0A178Y2K1)
  epoxyqueuosine(34) in tRNA + AH2 = queuosine(34) in tRNA + A + H2O [RHEA:32159]

Pathway: tRNA-queuosine biosynthesis (trna modification) in Sinorhizobium glycinis.
